A KEGG organism pathway
Organism: Helicobacter enhydrae (Prokaryotes > Bacteria > Campylobacterota > Helicobacter)
The steps and any description are KEGG's general ones. This genome's genes are matched to them by orthology.

Reactions
- Malonyl-CoA + Acyl-carrier protein => Malonyl-[acyl-carrier protein]. Malonyl-CoA + Acyl-carrier protein <=> CoA + Malonyl-[acyl-carrier protein] (R01626, EC 2.3.1.39). Catalysed by [acyl-carrier-protein] S-malonyltransferase: BBW65_03430.
- Apo-[acyl-carrier protein] => Acyl-carrier protein. CoA + Apo-[acyl-carrier protein] <=> Adenosine 3',5'-bisphosphate + Acyl-carrier protein (R01625, EC 2.7.8.7). Catalysed by holo-[acyl-carrier protein] synthase: BBW65_02870.

Other genes on the map
- BBW65_07165: acyl carrier protein [K02078]
- BBW65_07670: acyl carrier protein [K02078]
- BBW65_00055: acyl carrier protein [K02078]
- BBW65_03965: acyl carrier protein [K02078]

Name of this pathway: Mycolic acid biosynthesis - Helicobacter enhydrae
KEGG pathway het00074
Class: Metabolism > Lipid metabolism
